# Protein biosynthesis > ribosome biogenesis > large ribosomal subunit (LSU) > LSU proteome > component RPL21

Organism: Carica papaya
Source: MapMan bin assignment (PLAZA 5.0)

Genes assigned to this bin (2):
- Cpa.g.sc113.10
- Cpa.g.sc113.11

Identifier: 17.1.2.1.21
Parent bin: Protein biosynthesis > ribosome biogenesis > large ribosomal subunit (LSU) > LSU proteome
